A KEGG organism pathway
Organism: Alcaligenes faecalis ZD02 (Prokaryotes > Bacteria > Betaproteobacteria > Alcaligenes)
Genes are placed on KEGG's reference pathway by orthology. The organism may not use every step.

## Reaction sequence 1
Step 1: UMP <=> UDP. ATP + UMP <=> ADP + UDP (R00158, EC 2.7.4.22). Catalysed by uridylate kinase: UZ73_00435.
Step 2: UDP <=> UTP. ATP + UDP <=> ADP + UTP (R00156, EC 2.7.4.6). Catalysed by nucleoside-diphosphate kinase: UZ73_01945.
Step 3: UTP => CTP. ATP + UTP + Ammonia <=> ADP + Orthophosphate + CTP (R00571, EC 6.3.4.2). Catalysed by CTP synthase: pyrG (UZ73_03165). Alternatively: ATP + UTP + L-Glutamine + H2O <=> ADP + Orthophosphate + CTP + L-Glutamate (R00573, EC 6.3.4.2). Catalysed by CTP synthase: pyrG.
Step 4: CTP <=> CDP. ATP + CDP <=> ADP + CTP (R00570, EC 2.7.4.6). Catalysed by nucleoside-diphosphate kinase: UZ73_01945.

## Reaction sequence 2
Step 1: ADP => dADP. dADP + Thioredoxin disulfide + H2O <=> Thioredoxin + ADP (R02017, EC 1.17.4.1). Catalysed by ribonucleoside-diphosphate reductase alpha chain: UZ73_06760; ribonucleoside-diphosphate reductase beta chain: UZ73_06755.
Step 2: dADP => dATP. ATP + dADP <=> ADP + dATP (R01137, EC 2.7.4.6). Catalysed by nucleoside-diphosphate kinase: UZ73_01945.
Step 3: New starting compound: GDP => dGDP. dGDP + Thioredoxin disulfide + H2O <=> GDP + Thioredoxin (R02019, EC 1.17.4.1). Catalysed by ribonucleoside-diphosphate reductase alpha chain: UZ73_06760; ribonucleoside-diphosphate reductase beta chain: UZ73_06755.
Step 4: dGDP => dGTP. ATP + dGDP <=> ADP + dGTP (R01857, EC 2.7.4.6). Catalysed by nucleoside-diphosphate kinase: UZ73_01945.
Step 5: New starting compound: CDP => dCDP. dCDP + Thioredoxin disulfide + H2O <=> Thioredoxin + CDP (R02024, EC 1.17.4.1). Catalysed by ribonucleoside-diphosphate reductase alpha chain: UZ73_06760; ribonucleoside-diphosphate reductase beta chain: UZ73_06755.
Step 6: dCDP <=> dCTP. ATP + dCDP <=> ADP + dCTP (R02326, EC 2.7.4.6). Catalysed by nucleoside-diphosphate kinase: UZ73_01945.
Step 7: New starting compound: UDP => dUDP. dUDP + Thioredoxin disulfide + H2O <=> Thioredoxin + UDP (R02018, EC 1.17.4.1). Catalysed by ribonucleoside-diphosphate reductase alpha chain: UZ73_06760; ribonucleoside-diphosphate reductase beta chain: UZ73_06755.
Step 8: dUDP <=> dUTP. ATP + dUDP <=> ADP + dUTP (R02331, EC 2.7.4.6). Catalysed by nucleoside-diphosphate kinase: UZ73_01945.

## Reaction sequence 3
Step 1: L-Glutamine => Carbamoyl phosphate. 2 ATP + L-Glutamine + HCO3- + H2O <=> 2 ADP + Orthophosphate + L-Glutamate + Carbamoyl phosphate (R00575, EC 6.3.5.5). Catalysed by carbamoyl-phosphate synthase large subunit: carB (UZ73_06225); carbamoyl-phosphate synthase small subunit: UZ73_06230.
Step 2: Carbamoyl phosphate => N-Carbamoyl-L-aspartate. Carbamoyl phosphate + L-Aspartate <=> Orthophosphate + N-Carbamoyl-L-aspartate (R01397, EC 2.1.3.2). Catalysed by aspartate carbamoyltransferase catalytic subunit: UZ73_01350.
Step 3: N-Carbamoyl-L-aspartate <=> (S)-Dihydroorotate. (S)-Dihydroorotate + H2O <=> N-Carbamoyl-L-aspartate (R01993, EC 3.5.2.3). Catalysed by dihydroorotase: UZ73_04820, UZ73_17200.
Step 4: (S)-Dihydroorotate <=> Orotate. (S)-Dihydroorotate + Quinone <=> Orotate + Hydroquinone (R01868, EC 1.3.5.2). Catalysed by dihydroorotate dehydrogenase: UZ73_04700.
Step 5: Orotate + 5-Phospho-alpha-D-ribose 1-diphosphate <=> Orotidine 5'-phosphate. Orotidine 5'-phosphate + Diphosphate <=> Orotate + 5-Phospho-alpha-D-ribose 1-diphosphate (R01870, EC 2.4.2.10). Catalysed by orotate phosphoribosyltransferase: pyrE (UZ73_13520).
Step 6: Orotidine 5'-phosphate => UMP. Orotidine 5'-phosphate <=> UMP + CO2 (R00965, EC 4.1.1.23). Catalysed by orotidine-5'-phosphate decarboxylase: pyrF (UZ73_14890).

## Reaction sequence 4 (genes listed for only part of it)
Step 1: UDP => dUDP. Reaction R02018 (UZ73_06760, UZ73_06755), as in step 7 of reaction sequence 2.
Step 2: dUDP <=> dUTP. Reaction R02331 (UZ73_01945), as in step 8 of reaction sequence 2.
Step 3: dUTP => dUMP. dUTP + H2O <=> dUMP + Diphosphate (R02100, EC 3.6.1.23). Catalysed by dUTP diphosphatase: UZ73_16715.
Step 4: dUMP => dTMP. dUMP + 5,10-Methylenetetrahydrofolate <=> Dihydrofolate + dTMP (R02101, EC 2.1.1.45). Catalysed by thymidylate synthase: UZ73_07890.
Step 5: dTMP => dTDP. Reaction R02094. No gene is listed for this step.
Step 6: dTDP <=> dTTP. ATP + dTDP <=> ADP + dTTP (R02093, EC 2.7.4.6). Catalysed by nucleoside-diphosphate kinase: UZ73_01945.

## Further reactions
3-Ureidopropionate => beta-Alanine. 3-Ureidopropionate + H2O <=> beta-Alanine + CO2 + Ammonia (R00905, EC 3.5.1.6). Catalysed by beta-ureidopropionase / N-carbamoyl-L-amino-acid hydrolase: UZ73_08970, UZ73_18205.
(R)-3-Ureidoisobutyrate => (R)-3-Amino-2-methylpropanoate. (R)-3-Ureidoisobutyrate + H2O <=> (R)-3-Amino-2-methylpropanoate + CO2 + Ammonia (R04666, EC 3.5.1.6). Catalysed by beta-ureidopropionase / N-carbamoyl-L-amino-acid hydrolase: UZ73_08970, UZ73_18205.
3-Oxopropanoate => 3-Hydroxypropanoate. 3-Hydroxypropanoate + NADP+ <=> 3-Oxopropanoate + NADPH + H+ (R09289, EC 1.1.1.-). Catalysed by 3-hydroxy acid dehydrogenase / malonic semialdehyde reductase: UZ73_18445.
Uracil => UMP. UMP + Diphosphate <=> Uracil + 5-Phospho-alpha-D-ribose 1-diphosphate (R00966, EC 2.4.2.9). Catalysed by uracil phosphoribosyltransferase: upp (UZ73_07085).
UMP => Uridine. UMP + H2O <=> Uridine + Orthophosphate (R00963, EC 3.1.3.5). Catalysed by 5'-nucleotidase: UZ73_10435; 5'/3'-nucleotidase: UZ73_00825.
dUMP => Deoxyuridine. dUMP + H2O <=> Deoxyuridine + Orthophosphate (R02102, EC 3.1.3.5). Catalysed by 5'-nucleotidase: UZ73_10435; 5'/3'-nucleotidase: UZ73_00825.
dTMP => Thymidine. dTMP + H2O <=> Thymidine + Orthophosphate (R01569, EC 3.1.3.5). Catalysed by 5'-nucleotidase: UZ73_10435; 5'/3'-nucleotidase: UZ73_00825.
dTTP => dTMP. dTTP + H2O <=> dTMP + Diphosphate (R11323, EC 3.6.1.-). Catalysed by nucleoside triphosphate pyrophosphatase: UZ73_02955.
UTP => UMP. UTP + H2O <=> UMP + Diphosphate (R00662, EC 3.6.1.-). Catalysed by nucleoside triphosphate pyrophosphatase: UZ73_02955.
UTP => dUTP. UTP + Formate <=> dUTP + CO2 + H2O (R11635, EC 1.1.98.6). Catalysed by ribonucleoside-triphosphate reductase (formate): UZ73_09290.
CTP => CMP. CTP + H2O <=> CMP + Diphosphate (R00515, EC 3.6.1.-). Catalysed by nucleoside triphosphate pyrophosphatase: UZ73_02955.
CMP => Cytidine. CMP + H2O <=> Cytidine + Orthophosphate (R00511, EC 3.1.3.5). Catalysed by 5'-nucleotidase: UZ73_10435; 5'/3'-nucleotidase: UZ73_00825.
CMP <=> CDP. ATP + CMP <=> ADP + CDP (R00512, EC 2.7.4.25). Catalysed by CMP/dCMP kinase: UZ73_02380.
dCMP => Deoxycytidine. dCMP + H2O <=> Deoxycytidine + Orthophosphate (R01664, EC 3.1.3.5). Catalysed by 5'-nucleotidase: UZ73_10435; 5'/3'-nucleotidase: UZ73_00825.
dCMP <=> dCDP. ATP + dCMP <=> ADP + dCDP (R01665, EC 2.7.4.25). Catalysed by CMP/dCMP kinase: UZ73_02380.
2'-Deoxy-5-hydroxymethylcytidine-5'-diphosphate => 2'-Deoxy-5-hydroxymethylcytidine-5'-triphosphate. 2'-Deoxy-5-hydroxymethylcytidine-5'-diphosphate + ATP <=> 2'-Deoxy-5-hydroxymethylcytidine-5'-triphosphate + ADP (R00139, EC 2.7.4.6). Catalysed by nucleoside-diphosphate kinase: UZ73_01945.
dCTP => dUTP. dCTP + H2O <=> dUTP + Ammonia (R02325, EC 3.5.4.13). Catalysed by dCTP deaminase: dcd (UZ73_07915).
CTP => dCTP. CTP + Formate <=> dCTP + CO2 + H2O (R11636, EC 1.1.98.6). Catalysed by ribonucleoside-triphosphate reductase (formate): UZ73_09290.
3'-UMP => Uridine. 3'-UMP + H2O <=> Uridine + Orthophosphate (R01877, EC 3.1.3.6). Catalysed by 5'/3'-nucleotidase: UZ73_00825.
3'-CMP => Cytidine. 3'-CMP + H2O <=> Cytidine + Orthophosphate (R02370, EC 3.1.3.6). Catalysed by 5'/3'-nucleotidase: UZ73_00825.

The pathway described above: Pyrimidine metabolism - Alcaligenes faecalis ZD02
KEGG pathway afa00240
Class: Metabolism > Nucleotide metabolism

## Modules complete in this genome
Pyrimidine ribonucleotide biosynthesis, UMP => UDP/UTP,CDP/CTP (M00052)
Deoxyribonucleotide biosynthesis, ADP/GDP/CDP/UDP => dATP/dGTP/dCTP/dUTP (M00053)
